Organism: Sedimenticola thiotaurini. Proteins placed by automatic annotation (unreviewed entries).

Member: dTDP-4-dehydrorhamnose reductase (EC 1.1.1.133). Genes: AAY24_11320 (A0A0F7K101)
  dTDP-beta-L-rhamnose + NADP(+) = dTDP-4-dehydro-beta-L-rhamnose + NADPH + H(+) [RHEA:21796]

Pathway: dTDP-L-rhamnose biosynthesis (carbohydrate biosynthesis) in Sedimenticola thiotaurini.
